AGORA2 Paeniclostridium sordellii R31809: Purine synthesis
Organism: Paeniclostridium sordellii R31809
11 reactions and 9 genes.
Reactions are grouped by the subsystem they have in other AGORA2 strains.

reaction | equation | compartment | EC | gene rule | PMID
ADSL1r: adenylsuccinate lyase | N6-(1,2-Dicarboxyethyl)-AMP ⇌ AMP + Fumarate | cytoplasm | 4.3.2.2 | Paeniclostridium_sordellii_R31809__.RAST.CDS.431 | -
ADSL2r: adenylosuccinate lyase | (S)-2-[5-Amino-1-(5-phospho-D-ribosyl)imidazole-4-carboxamido]succinate ⇌ 5-Amino-1-(5-Phospho-D-ribosyl)imidazole-4-carboxamide + Fumarate | cytoplasm | 4.3.2.2 | Paeniclostridium_sordellii_R31809__.RAST.CDS.431 | -
AICART: Phosphoribosylaminoimidazolecarboxamide Formyltransferase | 10-Formyltetrahydrofolate + 5-Amino-1-(5-Phospho-D-ribosyl)imidazole-4-carboxamide ⇌ 5-Formamido-1-(5-phospho-D-ribosyl)imidazole-4-carboxamide + 5,6,7,8-Tetrahydrofolate | cytoplasm | 2.1.2.3 | Paeniclostridium_sordellii_R31809__.RAST.CDS.3203 and Paeniclostridium_sordellii_R31809__.RAST.CDS.3203 | -
IMPC: IMP Cyclohydrolase | H2O + IMP ⇌ 5-Formamido-1-(5-phospho-D-ribosyl)imidazole-4-carboxamide | cytoplasm | 2.1.2.3, 3.5.4.10 | Paeniclostridium_sordellii_R31809__.RAST.CDS.3203 and Paeniclostridium_sordellii_R31809__.RAST.CDS.3203 | -
GLUPRT: Glutamine Phosphoribosyldiphosphate Amidotransferase | L-glutamine + H2O + 5-Phospho-alpha-D-ribose 1-diphosphate → L-glutamate + Diphosphate + 5-Phospho-beta-D-ribosylamine | cytoplasm | 2.4.2.14 | Paeniclostridium_sordellii_R31809__.RAST.CDS.3200 | -
PRAGS: phosphoribosylglycinamide synthetase | ATP + Glycine + 5-Phospho-beta-D-ribosylamine → ADP + N1-(5-Phospho-D-ribosyl)glycinamide + H+ + phosphate | cytoplasm | 6.3.4.13 | Paeniclostridium_sordellii_R31809__.RAST.CDS.3204 | -
GARFTi: phosphoribosylglycinamide formyltransferase, irreversible | 10-Formyltetrahydrofolate + N1-(5-Phospho-D-ribosyl)glycinamide → N2-Formyl-N1-(5-phospho-D-ribosyl)glycinamide + H+ + 5,6,7,8-Tetrahydrofolate | cytoplasm | 2.1.2.2 | Paeniclostridium_sordellii_R31809__.RAST.CDS.3202 | -
PRFGS: Phosphoribosylformylglycinamidine Synthase | ATP + N2-Formyl-N1-(5-phospho-D-ribosyl)glycinamide + L-glutamine + H2O → ADP + 2-(Formamido)-N1-(5-phospho-D-ribosyl)acetamidine + L-glutamate + H+ + phosphate | cytoplasm | 6.3.5.3 | Paeniclostridium_sordellii_R31809__.RAST.CDS.3205 and Paeniclostridium_sordellii_R31809__.RAST.CDS.3205 and unknown gene | -
PRAIS: phosphoribosylaminoimidazole synthase | ATP + 2-(Formamido)-N1-(5-phospho-D-ribosyl)acetamidine → ADP + 5-amino-1-(5-phospho-D-ribosyl)imidazole + 2 H+ + phosphate | cytoplasm | 6.3.3.1 | Paeniclostridium_sordellii_R31809__.RAST.CDS.3201 | -
AIRC4: Phosphoribosylaminoimidazole carboxylase | 5-amino-1-(5-phospho-D-ribosyl)imidazole + ATP + Bicarbonate → 5-amino-1-(5-phospho-D-ribosyl)imidazole-4-carboxylate + ADP + H+ + phosphate | cytoplasm | 4.1.1.21 | Paeniclostridium_sordellii_R31809__.RAST.CDS.3198 and unknown gene | -
PRASCSi: phosphoribosylaminoimidazolesuccinocarboxamide synthase | 5-amino-1-(5-phospho-D-ribosyl)imidazole-4-carboxylate + L-aspartate + ATP → (S)-2-[5-Amino-1-(5-phospho-D-ribosyl)imidazole-4-carboxamido]succinate + ADP + H+ + phosphate | cytoplasm | 6.3.2.6 | Paeniclostridium_sordellii_R31809__.RAST.CDS.3199 | -